Galactose metabolism in Colletotrichum chlorophyti

Class: Carbohydrate metabolism. Proteins placed by automatic annotation (unreviewed entries).

Member: UDP-glucose--hexose-1-phosphate uridylyltransferase (EC 2.7.7.12). Genes: CCHL11_00962 (A0A1Q8S7J6)
  alpha-D-galactose 1-phosphate + UDP-alpha-D-glucose = alpha-D-glucose 1-phosphate + UDP-alpha-D-galactose [RHEA:13989]
Member: UDP-glucose 4-epimerase (EC 5.1.3.2). Genes: CCHL11_02724 (A0A1Q8S2V1)
  UDP-alpha-D-glucose = UDP-alpha-D-galactose [RHEA:22168]
